A KEGG organism pathway
Organism: Bombilactobacillus bombi (Prokaryotes > Bacteria > Bacilli > Bombilactobacillus)
Projected from a reference pathway through KEGG orthologs, so not all of it need apply to this organism.
Only part of this genome's gene assignments is listed here.

Reactions:
  Digalactosylceramide => Galactosylceramide. Digalactosylceramide + H2O <=> Galactosylceramide + D-Galactose (R04019, EC 3.2.1.22). Catalysed by alpha-galactosidase: DS830_07780.
  Lactosylceramide => Glucosylceramide. Lactosylceramide + H2O <=> Glucosylceramide + D-Galactose (R03355, EC 3.2.1.23). Catalysed by beta-galactosidase: DS830_00150, DS830_07065, DS830_07070.
  alpha-D-Galactosyl-(1->4)-beta-D-galactosyl-(1->4)-beta-D-glucosyl-(1<->1)-ceramide => Lactosylceramide. alpha-D-Galactosyl-(1->4)-beta-D-galactosyl-(1->4)-beta-D-glucosyl-(1<->1)-ceramide + H2O <=> D-Galactose + Lactosylceramide (R03618, EC 3.2.1.22). Catalysed by alpha-galactosidase: DS830_07780.

This pathway is Sphingolipid metabolism - Bombilactobacillus bombi.
KEGG pathway lbm00600
Class: Metabolism > Lipid metabolism
